Organism: Marchantia polymorpha
Source: MapMan bin assignment (MapMan store resource 538)

Genes assigned to this bin (1):
- mapoly0115s0039

MapMan bin: RNA processing > pre-RNA splicing > U2-type-intron-specific major spliceosome > U1/U2/U4/U5-associated Sm accessory ribonucleoprotein complex > component Sm-G
Identifier: 16.1.1.6.7
Parent bin: RNA processing > pre-RNA splicing > U2-type-intron-specific major spliceosome > U1/U2/U4/U5-associated Sm accessory ribonucleoprotein complex
